Organism: Cucumis sativus L.
Source: MapMan bin assignment (PLAZA 5.0)

Genes assigned to this bin (4):
CsaV3_5G008270, CsaV3_6G001300, CsaV3_6G016610, CsaV3_7G009990

MapMan bin: Photosynthesis > calvin cycle > ribulose-1,5-bisphosphat carboxylase/oxygenase (RuBisCo) activity > RuBisCo regulation > ATP-dependent activase (RCA)
Identifier: 1.2.1.3.2
Parent bin: Photosynthesis > calvin cycle > ribulose-1,5-bisphosphat carboxylase/oxygenase (RuBisCo) activity > RuBisCo regulation
